MapMan bin: Cell wall organisation > pectin > rhamnogalacturonan II
Species: Trochodendron aralioides
Database: MapMan bin assignment (PLAZA 5.0)
Identifier: 21.3.3
Parent bin: Cell wall organisation > pectin
Child terms with annotated genes: Cell wall organisation > pectin > rhamnogalacturonan II > biosynthesis (6)

Cell wall organisation > pectin > rhamnogalacturonan II > biosynthesis (6):
- TAR362G0002
- TAR365G0817
- TAR374G1459
- TAR629G0966
- TAR629G1246
- TAR636G3127
